AGORA2 Propionibacterium namnetense NTS 31307302: Glutamate metabolism
Organism: Propionibacterium namnetense NTS 31307302
8 reactions and 9 genes.
Reactions are grouped by the subsystem they have in other AGORA2 strains.

1. glutamate racemase, EC 5.1.1.3
   D-Glutamate ⇌ L-glutamate  (cytoplasm)
   Genes: A5483_RS07995

2. Glutamine Synthetase, EC 6.3.1.2
   ATP + L-glutamate + Ammonium → ADP + L-glutamine + H+ + phosphate  (cytoplasm)
   Genes: A5483_RS03430 or A5483_RS03455

3. glutaminase, EC 1.4.1.13, 1.4.7.1, 3.5.1.2, 3.5.1.38, 4.3.3.6, 6.3.4.2, 6.3.5.2, 6.3.5.4, 6.3.5.5
   L-glutamine + H2O → L-glutamate + Ammonium  (cytoplasm)
   Genes: A5483_RS10850

4. glutamate dehydrogenase (NAD), EC 1.4.1.4
   L-glutamate + H2O + NAD+ → 2-Oxoglutarate + H+ + NADH + Ammonium  (cytoplasm)
   Genes: A5483_RS06370

5. glutamate dehydrogenase (NADP), EC 1.4.1.4
   L-glutamate + H2O + NADP+ ⇌ 2-Oxoglutarate + H+ + NADPH + Ammonium  (cytoplasm)
   Genes: A5483_RS07220

6. L-Glutamate:NADP+ oxidoreductase (transaminating), EC 1.4.1.13
   2 L-glutamate + NADP+ ⇌ 2-Oxoglutarate + L-glutamine + H+ + NADPH  (cytoplasm)
   Genes: A5483_RS05515 and A5483_RS05510

7. 1-pyrroline-5-carboxylate dehydrogenase, EC 1.5.1.12
   1-Pyrroline-5-carboxylate + 2 H2O + NAD+ → L-glutamate + H+ + NADH  (cytoplasm)
   Genes: A5483_RS03150

8. 1-pyrroline-5-carboxylate dehydrogenase, EC 1.5.1.12
   L-Glutamate 5-semialdehyde + H2O + NAD+ → L-glutamate + 2 H+ + NADH  (cytoplasm)
   Genes: A5483_RS03150